EMBL GEMs Marinobacter psychrophilus 20041: Transport, Outer Membrane
Organism: Marinobacter psychrophilus 20041
27 reactions and 11 genes.
The model file names no subsystems; reactions are grouped by the subsystem or pathway that their identifiers have in BiGG, VMH, KEGG or MetaCyc, so a group may be only a fragment of its pathway.

reaction | equation | compartment | EC | gene rule | PMID
3MBtex: 3-methylbutanoic acid transport via diffusion (extracellular to periplasm) | 3-Methylbutanoic acid [extracellular space] ⇌ 3-Methylbutanoic acid [periplasm] | several | - | WP_048386811.1 or WP_048388151.1 | -
ASO4tex: Arsenate transporter (extracellular to periplasm) | Arsenate [extracellular space] ⇌ Arsenate [periplasm] | several | - | WP_048386811.1 or WP_048388151.1 | -
BTOHtex: Butanol transport via diffusion (extracellular to periplasm) | Butanol [extracellular space] ⇌ Butanol [periplasm] | several | - | WP_048386811.1 or WP_048388151.1 | -
CHOLS_ex: CHOLS LPAREN ex RPAREN | Choline sulfate [extracellular space] ⇌ Choline sulfate [periplasm] | several | - | WP_048386586.1 | -
CMtpp: Chloramphenicol transport via TolC system | Chloramphenicol [periplasm] + H+ [periplasm] → H+ [cytosol] + Chloramphenicol [extracellular space] | several | - | (WP_048384349.1 and WP_048387978.1 and WP_048387980.1) or (WP_048384349.1 and WP_048387978.1 and WP_048388500.1) or (WP_048384349.1 and WP_048388500.1 and WP_048388501.1) | -
DDCAtexi: Fatty acid (dodecanoate) transport via facilitated irreversible diffusion (extracellular to periplasm) | Dodecanoate (n-C12:0) [extracellular space] → Dodecanoate (n-C12:0) [periplasm] | several | - | WP_084708264.1 | -
DOXRBCNtpp: Doxorubicin transport via TolC system | Doxorubicin [periplasm] + H+ [periplasm] → H+ [cytosol] + Doxorubicin [extracellular space] | several | - | (WP_048384349.1 and WP_048387978.1 and WP_048387980.1) or (WP_048384349.1 and WP_048387978.1 and WP_048388500.1) or (WP_048384349.1 and WP_048388500.1 and WP_048388501.1) | -
FUSAtpp: Fusidic acid transport via TolC system | Fusidic acid [periplasm] + H+ [periplasm] → H+ [cytosol] + Fusidic acid [extracellular space] | several | - | (WP_048384349.1 and WP_048387978.1 and WP_048387980.1) or (WP_048384349.1 and WP_048387978.1 and WP_048388500.1) or (WP_048384349.1 and WP_048388500.1 and WP_048388501.1) | -
GUAtex: Guanine transport via diffusion (extracellular to periplasm) | Guanine [extracellular space] ⇌ Guanine [periplasm] | several | - | WP_048386811.1 or WP_048388151.1 | -
HDCAtexi: Hexadecanoate transport via facilitated irreversible diffusion (extracellular to periplasm) | Hexadecanoate (n-C16:0) [extracellular space] → Hexadecanoate (n-C16:0) [periplasm] | several | - | WP_084708264.1 | -
HDCEAtexi: Hexadecenoate transport via facilitated irreversible diffusion (extracellular to periplasm) | Hexadecenoate (n-C16:1) [extracellular space] → Hexadecenoate (n-C16:1) [periplasm] | several | - | WP_084708264.1 | -
HPAtex: 4-hydroxyphenylacetate transport via diffusion (extracellular to periplasm) | 4-Hydroxyphenylacetate [extracellular space] ⇌ 4-Hydroxyphenylacetate [periplasm] | several | - | WP_048385280.1 or WP_048386014.1 | -
IBTtex: Isobutyrate transport via diffusion (extracellular to periplasm) | Isobutyrate [extracellular space] ⇌ Isobutyrate [periplasm] | several | - | WP_048386811.1 or WP_048388151.1 | -
K2L4Atex: KDO(2)-lipid IV A transport via vector (periplasm to extracellular) | KDO(2)-lipid IV(A) [periplasm] → KDO(2)-lipid IV(A) [extracellular space] | several | - | - | -
MINCYCtpp: Minocycline transport via TolC system | H+ [periplasm] + Minocycline [periplasm] → H+ [cytosol] + Minocycline [extracellular space] | several | - | (WP_048384349.1 and WP_048387978.1 and WP_048387980.1) or (WP_048384349.1 and WP_048387978.1 and WP_048388500.1) or (WP_048384349.1 and WP_048388500.1 and WP_048388501.1) | -
OCDCAtexi: Octadecanoate transport via facilitated irreversible diffusion (extracellular to periplasm) | Octadecanoate (n-C18:0) [extracellular space] → Octadecanoate (n-C18:0) [periplasm] | several | - | WP_084708264.1 | -
OCDCEAtexi: Octadecenoate (n-C18:1) transport via facilitated irreversible diffusion (extracellular to periplasm) | Octadecenoate (n-C18:1) [extracellular space] → Octadecenoate (n-C18:1) [periplasm] | several | - | WP_084708264.1 | -
OXFOtex: Oxalate:Formate antiporter (extracellular to periplasm) | Oxalate [extracellular space] ⇌ Oxalate [periplasm] | several | - | WP_048386811.1 or WP_048388151.1 | -
PPOHtex: Propanol transport via diffusion (extracellular to periplasm) | 1-Propanol [extracellular space] ⇌ 1-Propanol [periplasm] | several | - | WP_048386811.1 or WP_048388151.1 | -
TOLtex: Toluene  outer membrane porin transport | Toluene [extracellular space] ⇌ Toluene [periplasm] | several | - | WP_048386811.1 or WP_048388151.1 | -
TTDCAtexi: Tetradecanoate transport via facilitated irreversible diffusion (extracellular to periplasm) | Tetradecanoate (n-C14:0) [extracellular space] → Tetradecanoate (n-C14:0) [periplasm] | several | - | WP_084708264.1 | -
TTDCEAtexi: Tetradecenoate transport via facilitated irreversible diffusion (extracellular to periplasm) | Tetradecenoate (n-C14:1) [extracellular space] → Tetradecenoate (n-C14:1) [periplasm] | several | - | WP_084708264.1 | -
TTRCYCtpp: Tetracycline transport via TolC system | H+ [periplasm] + Tetracycline [periplasm] → H+ [cytosol] + Tetracycline [extracellular space] | several | - | (WP_048384349.1 and WP_048387978.1 and WP_048387980.1) or (WP_048384349.1 and WP_048387978.1 and WP_048388500.1) or (WP_048384349.1 and WP_048388500.1 and WP_048388501.1) | -
NOVBCNtex: Novobiocin transport via diffusion (extracellular to periplasm) | Novobiocin [extracellular space] ⇌ Novobiocin [periplasm] | several | - | none (spontaneous) | -
NOVBCNtpp: Novobiocin transport via TolC system | H+ [periplasm] + Novobiocin [periplasm] → H+ [cytosol] + Novobiocin [extracellular space] | several | - | (WP_048384349.1 and WP_048387978.1 and WP_048387980.1) or (WP_048384349.1 and WP_048387978.1 and WP_048388500.1) or (WP_048384349.1 and WP_048388500.1 and WP_048388501.1) | -
RFAMPtex: Rifampin transport via diffusion (extracellular to periplasm) | Rifampin [extracellular space] ⇌ Rifampin [periplasm] | several | - | none (spontaneous) | -
RFAMPtpp: Rifampin transport via TolC system | H+ [periplasm] + Rifampin [periplasm] → H+ [cytosol] + Rifampin [extracellular space] | several | - | (WP_048384349.1 and WP_048387978.1 and WP_048387980.1) or (WP_048384349.1 and WP_048387978.1 and WP_048388500.1) or (WP_048384349.1 and WP_048388500.1 and WP_048388501.1) | -